Glycerophospholipid metabolism in Falsigemmobacter faecalis

Class: Membrane lipid metabolism. Proteins placed by automatic annotation (unreviewed entries).

Member: glycerol-3-phosphate dehydrogenase [NAD(P)(+)] (EC 1.1.1.94); glycerol-3-phosphate dehydrogenase (NAD(+)) (EC 1.1.1.8). Genes: gpsA (EG244_05200, A0A3P3DQN6)
  sn-glycerol 3-phosphate + NAD(+) = dihydroxyacetone phosphate + NADH + H(+) [RHEA:11092]
  sn-glycerol 3-phosphate + NADP(+) = dihydroxyacetone phosphate + NADPH + H(+) [RHEA:11096]
